RNA degradation - Vibrio astriarenae
KEGG pathway vas03018
Organism: Vibrio astriarenae (Prokaryotes > Bacteria > other Gammaproteobacteria > Vibrio)
Derived from the reference map by orthology, which does not show that the pathway is active here.
Class: Genetic Information Processing > Folding, sorting and degradation

Genes:
* rppH (GT360_11465): RNA pyrophosphohydrolase [K08311; EC 3.6.1.-]
* GT360_04765: ribonuclease E [K08300; EC 3.1.26.12]
* rhlB (GT360_00640): ATP-dependent RNA helicase RhlB [K03732; EC 5.6.2.7]
* GT360_02635: phosphopyruvate hydratase [K01689; EC 4.2.1.11]
* GT360_06895: phosphopyruvate hydratase [K01689; EC 4.2.1.11]
* pnp (GT360_11575): polyribonucleotide nucleotidyltransferase [K00962; EC 2.7.7.8]
* GT360_08175: DEAD/DEAH box helicase [K11927; EC 5.6.2.7]
* GT360_08855: DEAD/DEAH box helicase [K11927; EC 5.6.2.7]
* GT360_15475: DEAD/DEAH box helicase [K11927; EC 5.6.2.7]
* GT360_20200: DEAD/DEAH box helicase [K11927; EC 5.6.2.7]
* GT360_20360: DEAD/DEAH box helicase [K11927; EC 5.6.2.7]
* GT360_01620: ribonuclease R [K12573; EC 3.1.13.1]
* GT360_21150: DEAD/DEAH box helicase [K05592; EC 5.6.2.7]
* recQ (GT360_00620): ATP-dependent DNA helicase RecQ [K03654; EC 5.6.2.4]
* recQ (GT360_11155): DNA helicase RecQ [K03654; EC 5.6.2.4]
* rho (GT360_00650): transcription termination factor Rho [K03628]
* pfkA (GT360_01505): 6-phosphofructokinase [K00850; EC 2.7.1.11]
* dnaK (GT360_11040): molecular chaperone DnaK [K04043]
* groL (GT360_00495): chaperonin GroEL [K04077; EC 5.6.1.7]
* hfq (GT360_12995): RNA chaperone Hfq [K03666]
* ppk1 (GT360_03395): polyphosphate kinase 1 [K00937; EC 2.7.4.1]
* pcnB (GT360_12020): polynucleotide adenylyltransferase PcnB [K00970; EC 2.7.7.19]
